Organism: Ilyomonas limi. Proteins placed by automatic annotation (unreviewed entries).

Sub-pathway: XMP from IMP
Step 1 of 1: IMP dehydrogenase (EC 1.1.1.205). Genes: guaB (FC093_13450, A0A4U3KZ08)
  IMP + NAD(+) + H2O = XMP + NADH + H(+) [RHEA:11708]

Pathway: XMP biosynthesis via de novo pathway (purine metabolism) in Ilyomonas limi.
